Gut microbiome atlas model msp_1777: Selenocompound metabolism
Organism: unclassified Lachnospiraceae (metagenomic species pangenome msp_1777)
6 reactions.
The model file names no subsystems; reactions are grouped by the subsystem or pathway that their identifiers have in BiGG, VMH, KEGG or MetaCyc, so a group may be only a fragment of its pathway.

- H2O + Selenomethionine <-> NH3 + 2-Oxobutyrate + Methaneselenol in the cytosol. Selenomethionine methanethiol-lyase (deaminating) (EC 4.4.1.11), no gene assigned.
- Selenocysteine + O-Succinylhomoserine <-> Succinate + H+ + Selenocystathionine in the cytosol. O-Succinyl-L-homoserine succinate-lyase (adding cysteine) (EC 2.5.1.48), no gene assigned.
- H2O + Selenocystathionine -> NH3 + Pyruvate + Selenohomocysteine in the cytosol. Selenocystathionine L-homocysteine-lyase (deaminating) (EC 4.4.1.8), no gene assigned.
- Selenocysteine + O-Phosphorylhomoserine <-> Phosphate + H+ + Selenocystathionine in the cytosol. O-Phosphorylhomoserine succinate-lyase (adding cysteine) (EC 2.5.1.48), no gene assigned.
- 3 NADPH + 3 H+ + Selenite -> 3 H2O + 3 NADP + Selenide in the cytosol. Hydrogen selenide:NADP+ oxidoreductase (EC 1.8.1.-), no gene assigned.
- H2O + ATP + Selenide <-> Phosphate + AMP + 2 H+ + Selenophosphate in the cytosol. ATP:selenide, water phosphotransferase (EC 2.7.9.3), no gene assigned.